Lipid metabolism > glycerolipid biosynthesis > phosphatidate > mitochondrial lysophosphatidate biosynthesis
Triticum aestivum, MapMan bin assignment (PLAZA 5.0)

Identifier: 5.2.1.3
Parent bin: Lipid metabolism > glycerolipid biosynthesis > phosphatidate
Child terms with annotated genes: Lipid metabolism > glycerolipid biosynthesis > phosphatidate > mitochondrial lysophosphatidate biosynthesis > glycerol-3-phosphate acyltransferase (GPAT1-3) (22)

Lipid metabolism > glycerolipid biosynthesis > phosphatidate > mitochondrial lysophosphatidate biosynthesis > glycerol-3-phosphate acyltransferase (GPAT1-3) (22):
LOC123040825, LOC123048843, LOC123060709, LOC123061551, LOC123062409, LOC123065833, LOC123069276, LOC123070185, LOC123077801, LOC123078628, LOC123079549, LOC123083835, LOC123087794, LOC123096772, LOC123106683, LOC123114132, LOC123119750, LOC123123620, LOC123161625, LOC123166983, LOC123184847, TraesCS5B03G0233000
